Lipoprotein biosynthesis (diacylglyceryl transfer) in Hydrogenophaga pseudoflava

Class: Protein modification. Proteins placed by automatic annotation (unreviewed entries).

Member: phosphatidylglycerol--prolipoprotein diacylglyceryl transferase (EC 2.5.1.145). Genes: lgt (HPF_14995, A0A4P6X2F5)
  L-cysteinyl-[prolipoprotein] + a 1,2-diacyl-sn-glycero-3-phospho-(1'-sn-glycerol) = an S-1,2-diacyl-sn-glyceryl-L-cysteinyl-[prolipoprotein] + sn-glycerol 1-phosphate + H(+) [RHEA:56712]
